UMP biosynthesis via salvage pathway in Balaeniceps rex

Class: Pyrimidine metabolism. Proteins placed by automatic annotation (unreviewed entries).

Sub-pathway: UMP from uridine
Step 1 of 1: uridine/cytidine kinase (EC 2.7.1.48). Genes: Uck1 (BALREX_R06744, A0A7L2U538), Uckl1_0 (BALREX_R05638, A0A7L2UWC5), Uckl1_1 (BALREX_R08028, A0A7L2UY50)
  uridine + ATP = UMP + ADP + H(+) [RHEA:16825]
  cytidine + ATP = CMP + ADP + H(+) [RHEA:24674]
Step 1 of 1: uridine/cytidine kinase (EC 2.7.1.48). Genes: Uck2 (BALREX_R10492, A0A7L2UV97)
  cytidine + ATP = CMP + ADP + H(+) [RHEA:24674]
  uridine + ATP = UMP + ADP + H(+) [RHEA:16825]
